LPS lipid A biosynthesis in Alicyclobacillus hesperidum

Class: Bacterial outer membrane biogenesis. Proteins placed by automatic annotation (unreviewed entries).

Member: UDP-N-acetylglucosamine diphosphorylase (EC 2.7.7.23); glucosamine-1-phosphate N-acetyltransferase (EC 2.3.1.157). Genes: glmU (SAMN04489725_10628, A0A1H2TN20)
  N-acetyl-alpha-D-glucosamine 1-phosphate + UTP + H(+) = UDP-N-acetyl-alpha-D-glucosamine + diphosphate [RHEA:13509]
  alpha-D-glucosamine 1-phosphate + acetyl-CoA = N-acetyl-alpha-D-glucosamine 1-phosphate + CoA + H(+) [RHEA:13725]
